# Fatty acid biosynthesis - Nitrosospira multiformis
KEGG pathway nmu00061
Organism: Nitrosospira multiformis (Prokaryotes > Bacteria > Betaproteobacteria > Nitrosospira)
Projected from a reference pathway through KEGG orthologs, so not all of it need apply to this organism.
Class: Metabolism > Lipid metabolism

Fatty acid biosynthesis, elongation (module M00083, complete in this genome):
1. Acetyl-[acyl-carrier protein] + Malonyl-[acyl-carrier protein] => Acetoacetyl-[acp]. Acetyl-[acyl-carrier protein] + Malonyl-[acyl-carrier protein] <=> Acetoacetyl-[acp] + CO2 + Acyl-carrier protein (R04355, EC 2.3.1.179). Catalysed by 3-oxoacyl-[acyl-carrier-protein] synthase II: Nmul_A0398, Nmul_A1076.
2. Acetoacetyl-[acp] <=> (3R)-3-Hydroxybutanoyl-[acyl-carrier protein]. (3R)-3-Hydroxybutanoyl-[acyl-carrier protein] + NADP+ <=> Acetoacetyl-[acp] + NADPH + H+ (R04533, EC 1.1.1.100). Catalysed by 3-oxoacyl-[acyl-carrier protein] reductase: Nmul_A1074, Nmul_A1378, Nmul_A2308.
3. (3R)-3-Hydroxybutanoyl-[acyl-carrier protein] <=> But-2-enoyl-[acyl-carrier protein]. (3R)-3-Hydroxybutanoyl-[acyl-carrier protein] <=> But-2-enoyl-[acyl-carrier protein] + H2O (R04428, EC 4.2.1.59). Catalysed by 3-hydroxyacyl-[acyl-carrier-protein] dehydratase: Nmul_A0667.
4. But-2-enoyl-[acyl-carrier protein] <=> Butyryl-[acp]. Butyryl-[acp] + NAD+ <=> But-2-enoyl-[acyl-carrier protein] + NADH + H+ (R04429, EC 1.3.1.9). Catalysed by enoyl-[acyl-carrier protein] reductase I: Nmul_A2335. Alternatively: Butyryl-[acp] + NADP+ <=> But-2-enoyl-[acyl-carrier protein] + NADPH + H+ (R04430, EC 1.3.1.10). Catalysed by enoyl-[acyl-carrier protein] reductase I: Nmul_A2335.
5. Butyryl-[acp] + Malonyl-[acyl-carrier protein] => 3-Oxohexanoyl-[acp]. Butyryl-[acp] + Malonyl-[acyl-carrier protein] <=> 3-Oxohexanoyl-[acp] + CO2 + Acyl-carrier protein (R04952, EC 2.3.1.179). Catalysed by 3-oxoacyl-[acyl-carrier-protein] synthase II: Nmul_A0398, Nmul_A1076.
6. 3-Oxohexanoyl-[acp] <=> (3R)-3-Hydroxyhexanoyl-[acyl-carrier protein]. (3R)-3-Hydroxyhexanoyl-[acyl-carrier protein] + NADP+ <=> 3-Oxohexanoyl-[acp] + NADPH + H+ (R04953, EC 1.1.1.100). Catalysed by 3-oxoacyl-[acyl-carrier protein] reductase: Nmul_A1074, Nmul_A1378, Nmul_A2308.
7. (3R)-3-Hydroxyhexanoyl-[acyl-carrier protein] <=> trans-Hex-2-enoyl-[acp]. (3R)-3-Hydroxyhexanoyl-[acyl-carrier protein] <=> trans-Hex-2-enoyl-[acp] + H2O (R04954, EC 4.2.1.59). Catalysed by 3-hydroxyacyl-[acyl-carrier-protein] dehydratase: Nmul_A0667.
8. trans-Hex-2-enoyl-[acp] <=> Hexanoyl-[acp]. Hexanoyl-[acp] + NAD+ <=> trans-Hex-2-enoyl-[acp] + NADH + H+ (R04955, EC 1.3.1.9). Catalysed by enoyl-[acyl-carrier protein] reductase I: Nmul_A2335. Alternatively: Hexanoyl-[acp] + NADP+ <=> trans-Hex-2-enoyl-[acp] + NADPH + H+ (R04956, EC 1.3.1.10). Catalysed by enoyl-[acyl-carrier protein] reductase I: Nmul_A2335.
9. Hexanoyl-[acp] + Malonyl-[acyl-carrier protein] => 3-Oxooctanoyl-[acp]. Hexanoyl-[acp] + Malonyl-[acyl-carrier protein] <=> 3-Oxooctanoyl-[acp] + CO2 + Acyl-carrier protein (R04957, EC 2.3.1.179). Catalysed by 3-oxoacyl-[acyl-carrier-protein] synthase II: Nmul_A0398, Nmul_A1076.
10. 3-Oxooctanoyl-[acp] <=> (3R)-3-Hydroxyoctanoyl-[acyl-carrier protein]. (3R)-3-Hydroxyoctanoyl-[acyl-carrier protein] + NADP+ <=> 3-Oxooctanoyl-[acp] + NADPH + H+ (R04536, EC 1.1.1.100). Catalysed by 3-oxoacyl-[acyl-carrier protein] reductase: Nmul_A1074, Nmul_A1378, Nmul_A2308.
11. (3R)-3-Hydroxyoctanoyl-[acyl-carrier protein] <=> trans-Oct-2-enoyl-[acp]. (3R)-3-Hydroxyoctanoyl-[acyl-carrier protein] <=> trans-Oct-2-enoyl-[acp] + H2O (R04537, EC 4.2.1.59). Catalysed by 3-hydroxyacyl-[acyl-carrier-protein] dehydratase: Nmul_A0667.
12. trans-Oct-2-enoyl-[acp] <=> Octanoyl-[acp]. Octanoyl-[acp] + NAD+ <=> trans-Oct-2-enoyl-[acp] + NADH + H+ (R04958, EC 1.3.1.9). Catalysed by enoyl-[acyl-carrier protein] reductase I: Nmul_A2335. Alternatively: Octanoyl-[acp] + NADP+ <=> trans-Oct-2-enoyl-[acp] + NADPH + H+ (R04959, EC 1.3.1.10). Catalysed by enoyl-[acyl-carrier protein] reductase I: Nmul_A2335.
13. Octanoyl-[acp] + Malonyl-[acyl-carrier protein] => 3-Oxodecanoyl-[acp]. Octanoyl-[acp] + Malonyl-[acyl-carrier protein] <=> 3-Oxodecanoyl-[acp] + CO2 + Acyl-carrier protein (R04960, EC 2.3.1.179). Catalysed by 3-oxoacyl-[acyl-carrier-protein] synthase II: Nmul_A0398, Nmul_A1076.
14. 3-Oxodecanoyl-[acp] <=> (3R)-3-Hydroxydecanoyl-[acyl-carrier protein]. (3R)-3-Hydroxydecanoyl-[acyl-carrier protein] + NADP+ <=> 3-Oxodecanoyl-[acp] + NADPH (R04534, EC 1.1.1.100). Catalysed by 3-oxoacyl-[acyl-carrier protein] reductase: Nmul_A1074, Nmul_A1378, Nmul_A2308.
15. (3R)-3-Hydroxydecanoyl-[acyl-carrier protein] <=> trans-Dec-2-enoyl-[acp]. (3R)-3-Hydroxydecanoyl-[acyl-carrier protein] <=> trans-Dec-2-enoyl-[acp] + H2O (R04535, EC 4.2.1.59). Catalysed by 3-hydroxyacyl-[acyl-carrier-protein] dehydratase: Nmul_A0667.
16. trans-Dec-2-enoyl-[acp] <=> Decanoyl-[acp]. Decanoyl-[acp] + NAD+ <=> trans-Dec-2-enoyl-[acp] + NADH + H+ (R04961, EC 1.3.1.9). Catalysed by enoyl-[acyl-carrier protein] reductase I: Nmul_A2335. Alternatively: Decanoyl-[acp] + NADP+ <=> trans-Dec-2-enoyl-[acp] + NADPH + H+ (R04962, EC 1.3.1.10). Catalysed by enoyl-[acyl-carrier protein] reductase I: Nmul_A2335.
17. Decanoyl-[acp] + Malonyl-[acyl-carrier protein] => 3-Oxododecanoyl-[acp]. Decanoyl-[acp] + Malonyl-[acyl-carrier protein] <=> 3-Oxododecanoyl-[acp] + CO2 + Acyl-carrier protein (R04963, EC 2.3.1.179). Catalysed by 3-oxoacyl-[acyl-carrier-protein] synthase II: Nmul_A0398, Nmul_A1076.
18. 3-Oxododecanoyl-[acp] <=> (3R)-3-Hydroxydodecanoyl-[acyl-carrier protein]. (3R)-3-Hydroxydodecanoyl-[acyl-carrier protein] + NADP+ <=> 3-Oxododecanoyl-[acp] + NADPH + H+ (R04964, EC 1.1.1.100). Catalysed by 3-oxoacyl-[acyl-carrier protein] reductase: Nmul_A1074, Nmul_A1378, Nmul_A2308.
19. (3R)-3-Hydroxydodecanoyl-[acyl-carrier protein] <=> trans-Dodec-2-enoyl-[acp]. (3R)-3-Hydroxydodecanoyl-[acyl-carrier protein] <=> trans-Dodec-2-enoyl-[acp] + H2O (R04965, EC 4.2.1.59). Catalysed by 3-hydroxyacyl-[acyl-carrier-protein] dehydratase: Nmul_A0667.
20. trans-Dodec-2-enoyl-[acp] <=> Dodecanoyl-[acyl-carrier protein]. Dodecanoyl-[acyl-carrier protein] + NAD+ <=> trans-Dodec-2-enoyl-[acp] + NADH + H+ (R04724, EC 1.3.1.9). Catalysed by enoyl-[acyl-carrier protein] reductase I: Nmul_A2335. Alternatively: Dodecanoyl-[acyl-carrier protein] + NADP+ <=> trans-Dodec-2-enoyl-[acp] + NADPH + H+ (R04725, EC 1.3.1.10). Catalysed by enoyl-[acyl-carrier protein] reductase I: Nmul_A2335.
21. Dodecanoyl-[acyl-carrier protein] + Malonyl-[acyl-carrier protein] => 3-Oxotetradecanoyl-[acp]. Dodecanoyl-[acyl-carrier protein] + Malonyl-[acyl-carrier protein] <=> 3-Oxotetradecanoyl-[acp] + CO2 + Acyl-carrier protein (R04726, EC 2.3.1.179). Catalysed by 3-oxoacyl-[acyl-carrier-protein] synthase II: Nmul_A0398, Nmul_A1076.
22. 3-Oxotetradecanoyl-[acp] <=> (3R)-3-Hydroxytetradecanoyl-[acyl-carrier protein]. (3R)-3-Hydroxytetradecanoyl-[acyl-carrier protein] + NADP+ <=> 3-Oxotetradecanoyl-[acp] + NADPH + H+ (R04566, EC 1.1.1.100). Catalysed by 3-oxoacyl-[acyl-carrier protein] reductase: Nmul_A1074, Nmul_A1378, Nmul_A2308.
23. (3R)-3-Hydroxytetradecanoyl-[acyl-carrier protein] <=> trans-Tetradec-2-enoyl-[acp]. (3R)-3-Hydroxytetradecanoyl-[acyl-carrier protein] <=> trans-Tetradec-2-enoyl-[acp] + H2O (R04568, EC 4.2.1.59). Catalysed by 3-hydroxyacyl-[acyl-carrier-protein] dehydratase: Nmul_A0667.
24. trans-Tetradec-2-enoyl-[acp] <=> Tetradecanoyl-[acp]. Tetradecanoyl-[acp] + NAD+ <=> trans-Tetradec-2-enoyl-[acp] + NADH + H+ (R04966, EC 1.3.1.9). Catalysed by enoyl-[acyl-carrier protein] reductase I: Nmul_A2335. Alternatively: Tetradecanoyl-[acp] + NADP+ <=> trans-Tetradec-2-enoyl-[acp] + NADPH + H+ (R04967, EC 1.3.1.10). Catalysed by enoyl-[acyl-carrier protein] reductase I: Nmul_A2335.
25. Tetradecanoyl-[acp] + Malonyl-[acyl-carrier protein] => 3-Oxohexadecanoyl-[acp]. Tetradecanoyl-[acp] + Malonyl-[acyl-carrier protein] <=> 3-Oxohexadecanoyl-[acp] + CO2 + Acyl-carrier protein (R04968, EC 2.3.1.179). Catalysed by 3-oxoacyl-[acyl-carrier-protein] synthase II: Nmul_A0398, Nmul_A1076.
26. 3-Oxohexadecanoyl-[acp] <=> (3R)-3-Hydroxypalmitoyl-[acyl-carrier protein]. (3R)-3-Hydroxypalmitoyl-[acyl-carrier protein] + NADP+ <=> 3-Oxohexadecanoyl-[acp] + NADPH + H+ (R04543, EC 1.1.1.100). Catalysed by 3-oxoacyl-[acyl-carrier protein] reductase: Nmul_A1074, Nmul_A1378, Nmul_A2308.
27. (3R)-3-Hydroxypalmitoyl-[acyl-carrier protein] <=> trans-Hexadec-2-enoyl-[acp]. (3R)-3-Hydroxypalmitoyl-[acyl-carrier protein] <=> trans-Hexadec-2-enoyl-[acp] + H2O (R04544, EC 4.2.1.59). Catalysed by 3-hydroxyacyl-[acyl-carrier-protein] dehydratase: Nmul_A0667.
28. trans-Hexadec-2-enoyl-[acp] <=> Hexadecanoyl-[acp]. Hexadecanoyl-[acp] + NAD+ <=> trans-Hexadec-2-enoyl-[acp] + NADH + H+ (R04969, EC 1.3.1.9). Catalysed by enoyl-[acyl-carrier protein] reductase I: Nmul_A2335. Alternatively: Hexadecanoyl-[acp] + NADP+ <=> trans-Hexadec-2-enoyl-[acp] + NADPH + H+ (R04970, EC 1.3.1.10). Catalysed by enoyl-[acyl-carrier protein] reductase I: Nmul_A2335.

Fatty acid biosynthesis, initiation (module M00082, complete in this genome):
1. Acetyl-CoA <=> Malonyl-CoA. ATP + Acetyl-CoA + HCO3- <=> ADP + Orthophosphate + Malonyl-CoA (R00742, EC 6.4.1.2). Catalysed by acetyl-CoA carboxylase, biotin carboxylase subunit: Nmul_A2752; acetyl-CoA carboxylase carboxyl transferase subunit alpha: Nmul_A1810; acetyl-CoA carboxylase carboxyl transferase subunit beta: Nmul_A1910; acetyl-CoA carboxylase biotin carboxyl carrier protein: Nmul_A2753.
2. Malonyl-CoA => Malonyl-[acyl-carrier protein]. Malonyl-CoA + Acyl-carrier protein <=> CoA + Malonyl-[acyl-carrier protein] (R01626, EC 2.3.1.39). Catalysed by [acyl-carrier-protein] S-malonyltransferase: Nmul_A1073.
3. From the substrate of step 1: Acetyl-CoA => Acetyl-[acyl-carrier protein]. Reaction R01624. No gene is listed for this step.
4. Acetyl-[acyl-carrier protein] + Malonyl-[acyl-carrier protein] => Acetoacetyl-[acp]. Reaction R04355 (Nmul_A0398, Nmul_A1076), as in step 1 of module M00083.
* Alternative to steps 3-4: Acetyl-CoA + Malonyl-[acyl-carrier protein] => Acetoacetyl-[acp]. Acetyl-CoA + Malonyl-[acyl-carrier protein] <=> Acetoacetyl-[acp] + CoA + CO2 (R10707, EC 2.3.1.180). Catalysed by 3-oxoacyl-[acyl-carrier-protein] synthase III: Nmul_A1072.

Further reactions:
* Hexadecanoic acid => Palmitoyl-CoA. ATP + Hexadecanoic acid + CoA <=> AMP + Palmitoyl-CoA + Diphosphate (R01280, EC 6.2.1.3). Catalysed by long-chain-fatty-acid---CoA ligase: Nmul_A0095, Nmul_A1417.
* Acyl-[acyl-carrier protein] + Malonyl-[acyl-carrier protein] => 3-Oxoacyl-[acyl-carrier protein]. Acyl-[acyl-carrier protein] + Malonyl-[acyl-carrier protein] <=> 3-Oxoacyl-[acyl-carrier protein] + CO2 + Acyl-carrier protein (R02768, EC 2.3.1.179). Catalysed by 3-oxoacyl-[acyl-carrier-protein] synthase II: Nmul_A0398, Nmul_A1076.
* 3-Oxoacyl-[acyl-carrier protein] <=> (3R)-3-Hydroxyacyl-[acyl-carrier protein]. (3R)-3-Hydroxyacyl-[acyl-carrier protein] + NADP+ <=> 3-Oxoacyl-[acyl-carrier protein] + NADPH + H+ (R02767, EC 1.1.1.100). Catalysed by 3-oxoacyl-[acyl-carrier protein] reductase: Nmul_A1074, Nmul_A1378, Nmul_A2308.
* (3R)-3-Hydroxyacyl-[acyl-carrier protein] <=> trans-2,3-Dehydroacyl-[acyl-carrier protein]. (3R)-3-Hydroxyacyl-[acyl-carrier protein] <=> trans-2,3-Dehydroacyl-[acyl-carrier protein] + H2O (R10208, EC 4.2.1.59). Catalysed by 3-hydroxyacyl-[acyl-carrier-protein] dehydratase: Nmul_A0667.
* trans-2,3-Dehydroacyl-[acyl-carrier protein] <=> Acyl-[acyl-carrier protein]. Acyl-[acyl-carrier protein] + NAD+ <=> trans-2,3-Dehydroacyl-[acyl-carrier protein] + NADH + H+ (R01403, EC 1.3.1.9). Catalysed by enoyl-[acyl-carrier protein] reductase I: Nmul_A2335.
* trans-2,3-Dehydroacyl-[acyl-carrier protein] <=> Acyl-[acyl-carrier protein]. Acyl-[acyl-carrier protein] + NADP+ <=> trans-2,3-Dehydroacyl-[acyl-carrier protein] + NADPH + H+ (R01404, EC 1.3.1.10). Catalysed by enoyl-[acyl-carrier protein] reductase I: Nmul_A2335.
* Hexadecanoyl-[acp] + Malonyl-[acyl-carrier protein] => 3-Oxostearoyl-[acp]. Hexadecanoyl-[acp] + Malonyl-[acyl-carrier protein] <=> 3-Oxostearoyl-[acp] + Acyl-carrier protein + CO2 (R07762, EC 2.3.1.179). Catalysed by 3-oxoacyl-[acyl-carrier-protein] synthase II: Nmul_A0398, Nmul_A1076.
* 3-Oxostearoyl-[acp] <=> (3R)-3-Hydroxyoctadecanoyl-[acyl-carrier protein]. 3-Oxostearoyl-[acp] + NADPH + H+ <=> (3R)-3-Hydroxyoctadecanoyl-[acyl-carrier protein] + NADP+ (R07763, EC 1.1.1.100). Catalysed by 3-oxoacyl-[acyl-carrier protein] reductase: Nmul_A1074, Nmul_A1378, Nmul_A2308.
* (3R)-3-Hydroxyoctadecanoyl-[acyl-carrier protein] <=> (2E)-Octadecenoyl-[acp]. (3R)-3-Hydroxyoctadecanoyl-[acyl-carrier protein] <=> (2E)-Octadecenoyl-[acp] + H2O (R07764, EC 2.3.1.-, 4.2.1.-). Catalysed by 3-hydroxyacyl-[acyl-carrier-protein] dehydratase: Nmul_A0667.
* (2E)-Octadecenoyl-[acp] <=> Octadecanoyl-[acyl-carrier protein]. (2E)-Octadecenoyl-[acp] + NADH + H+ <=> Octadecanoyl-[acyl-carrier protein] + NAD+ (R07765, EC 1.3.1.9). Catalysed by enoyl-[acyl-carrier protein] reductase I: Nmul_A2335.
* Long-chain fatty acid => Long-chain acyl-CoA. ATP + Long-chain fatty acid + CoA <=> AMP + Diphosphate + Long-chain acyl-CoA (R00390, EC 6.2.1.3). Catalysed by long-chain-fatty-acid---CoA ligase: Nmul_A0095, Nmul_A1417.

Other genes on the map:
* Nmul_A0229: Phosphopantetheine-binding protein [K02078]
* Nmul_A0275: conserved hypothetical protein [K02078]
* Nmul_A0397: Phosphopantetheine-binding protein [K02078]
* Nmul_A1075: acyl carrier protein [K02078]

Modules complete in this genome:
* beta-Oxidation, acyl-CoA synthesis (M00086)
* Fatty acid biosynthesis, initiation (M00082)
* Fatty acid biosynthesis, elongation (M00083)
